Lipoprotein biosynthesis (diacylglyceryl transfer) in Raineya orbicola

Class: Protein modification. Proteins placed by automatic annotation (unreviewed entries).

Member: phosphatidylglycerol--prolipoprotein diacylglyceryl transferase (EC 2.5.1.145). Genes: lgt (Rain11_0151, A0A2N3IKF0)
  L-cysteinyl-[prolipoprotein] + a 1,2-diacyl-sn-glycero-3-phospho-(1'-sn-glycerol) = an S-1,2-diacyl-sn-glyceryl-L-cysteinyl-[prolipoprotein] + sn-glycerol 1-phosphate + H(+) [RHEA:56712]
